Pathway: Pyruvate metabolism - Babesia microti
KEGG pathway bmic00620
Organism: Babesia microti (Eukaryotes > Protists > Alveolates > Apicomplexans)
Projected from a reference pathway through KEGG orthologs, so not all of it need apply to this organism.
Class: Metabolism > Carbohydrate metabolism

Reactions
  Enzyme N6-(dihydrolipoyl)lysine <=> Enzyme N6-(lipoyl)lysine. Enzyme N6-(dihydrolipoyl)lysine + NAD+ <=> Enzyme N6-(lipoyl)lysine + NADH + H+ (R07618, EC 1.8.1.4). Catalysed by dihydrolipoyl dehydrogenase: BMR1_03g04265.
  Phosphoenolpyruvate => Oxaloacetate. Orthophosphate + Oxaloacetate <=> H2O + Phosphoenolpyruvate + CO2 (R00345, EC 4.1.1.31). Catalysed by phosphoenolpyruvate carboxylase: BMR1_01G02125.
  Phosphoenolpyruvate => Pyruvate. ATP + Pyruvate <=> ADP + Phosphoenolpyruvate (R00200, EC 2.7.1.40). Catalysed by pyruvate kinase: BMR1_01G02635, BmR1_04g06405.
  Acetyl phosphate => Acetate. Acetyl phosphate + H2O <=> Acetate + Orthophosphate (R00317, EC 3.6.1.7). Catalysed by acylphosphatase: BMR1_03g01695.
  Acetate <=> Acetyl adenylate. ATP + Acetate <=> Diphosphate + Acetyl adenylate (R00316, EC 6.2.1.1). Catalysed by acetyl-CoA synthetase: BMR1_03g02455.
  Acetyl adenylate <=> Acetyl-CoA. Acetyl adenylate + CoA <=> AMP + Acetyl-CoA (R00236, EC 6.2.1.1). Catalysed by acetyl-CoA synthetase: BMR1_03g02455.
  Acetyl-CoA => Acetoacetyl-CoA. 2 Acetyl-CoA <=> CoA + Acetoacetyl-CoA (R00238, EC 2.3.1.9). Catalysed by acetyl-CoA C-acetyltransferase: BMR1_03g04465.
  Oxaloacetate <=> Phosphoenolpyruvate. ATP + Oxaloacetate <=> ADP + Phosphoenolpyruvate + CO2 (R00341, EC 4.1.1.49). Catalysed by phosphoenolpyruvate carboxykinase (ATP): BMR1_02g04175.
  Phosphoenolpyruvate => Pyruvate. Nucleoside triphosphate + Pyruvate <=> NDP + Phosphoenolpyruvate (R02320, EC 2.7.1.40). Catalysed by pyruvate kinase: BMR1_01G02635, BmR1_04g06405.
  (S)-Malate <=> Fumarate. (S)-Malate <=> Fumarate + H2O (R01082, EC 4.2.1.2). Catalysed by fumarate hydratase, class I: BMR1_02g02260.
  (S)-Malate <=> Oxaloacetate. (S)-Malate + FAD <=> Oxaloacetate + FADH2 (R01257, EC 1.1.5.4). Catalysed by malate dehydrogenase (quinone): BmR1_04g09695.
  (S)-Lactate <=> Pyruvate. (S)-Lactate + NAD+ <=> Pyruvate + NADH + H+ (R00703, EC 1.1.1.27). Catalysed by L-lactate dehydrogenase: BMR1_01G00020.
  (R)-S-Lactoylglutathione => (R)-Lactate. (R)-S-Lactoylglutathione + H2O <=> Glutathione + (R)-Lactate (R01736, EC 3.1.2.6). Catalysed by hydroxyacylglutathione hydrolase: BMR1_02g00860.
